Pathway: Alanine, aspartate and glutamate metabolism - Bergeyella porcorum
KEGG pathway bpor00250
Organism: Bergeyella porcorum (Prokaryotes > Bacteria > Bacteroidota > Bergeyella)
Genes are placed on KEGG's reference pathway by orthology. The organism may not use every step.
Class: Metabolism > Amino acid metabolism

Reactions
- Succinate semialdehyde => Succinate. Succinate semialdehyde + NAD+ + H2O <=> Succinate + NADH + H+ (R00713, EC 1.2.1.16). Catalysed by succinate-semialdehyde dehydrogenase / glutarate-semialdehyde dehydrogenase: gabD (BPO_2020).
- Succinate semialdehyde => Succinate. Succinate semialdehyde + NADP+ + H2O <=> Succinate + NADPH + H+ (R00714, EC 1.2.1.16, 1.2.1.79). Catalysed by succinate-semialdehyde dehydrogenase / glutarate-semialdehyde dehydrogenase: gabD.
- L-Glutamate <=> Ammonia + 2-Oxoglutarate. L-Glutamate + NADP+ + H2O <=> 2-Oxoglutarate + Ammonia + NADPH + H+ (R00248, EC 1.4.1.4). Catalysed by glutamate dehydrogenase (NADP+): BPO_1154.
- L-Glutamine => Ammonia + L-Glutamate. L-Glutamine + H2O <=> L-Glutamate + Ammonia (R00256, EC 6.3.5.5). Catalysed by carbamoyl-phosphate synthase large subunit: carB (BPO_0285); carbamoyl-phosphate synthase small subunit: carA (BPO_0287).
- L-Glutamine => Carbamoyl phosphate. 2 ATP + L-Glutamine + HCO3- + H2O <=> 2 ADP + Orthophosphate + L-Glutamate + Carbamoyl phosphate (R00575, EC 6.3.5.5). Catalysed by carbamoyl-phosphate synthase large subunit: carB; carbamoyl-phosphate synthase small subunit: carA.
- L-Glutamine => D-Glucosamine 6-phosphate. L-Glutamine + D-Fructose 6-phosphate <=> L-Glutamate + D-Glucosamine 6-phosphate (R00768, EC 2.6.1.16). Catalysed by glutamine---fructose-6-phosphate transaminase (isomerizing): glmS (BPO_0832).
- L-Glutamine => 5-Phosphoribosylamine. 5-Phosphoribosylamine + Diphosphate + L-Glutamate <=> L-Glutamine + 5-Phospho-alpha-D-ribose 1-diphosphate + H2O (R01072, EC 2.4.2.14). Catalysed by amidophosphoribosyltransferase: purF (BPO_0367).
- (S)-1-Pyrroline-5-carboxylate <=> L-Glutamate. (S)-1-Pyrroline-5-carboxylate + NAD+ + 2 H2O <=> L-Glutamate + NADH + H+ (R00707, EC 1.2.1.88). Catalysed by 1-pyrroline-5-carboxylate dehydrogenase: BPO_0239.
- (S)-1-Pyrroline-5-carboxylate <=> L-Glutamate. (S)-1-Pyrroline-5-carboxylate + NADP+ + 2 H2O <=> L-Glutamate + NADPH + H+ (R00708, EC 1.2.1.88). Catalysed by 1-pyrroline-5-carboxylate dehydrogenase: BPO_0239.
- Pyruvate => L-Alanine. L-Alanine + NAD+ + H2O <=> Pyruvate + Ammonia + NADH + H+ (R00396, EC 1.4.1.1). Catalysed by alanine dehydrogenase: ald (BPO_2303).
- L-Aspartate <=> Oxaloacetate. L-Aspartate + 2-Oxoglutarate <=> Oxaloacetate + L-Glutamate (R00355, EC 2.6.1.1). Catalysed by aspartate aminotransferase: aspB (BPO_2028), aspB (BPO_0220), aspB (BPO_0399).
- L-Aspartate => Oxaloacetate. L-Aspartate + H2O + Oxygen <=> Oxaloacetate + Ammonia + Hydrogen peroxide (R00357, EC 1.4.3.16). Catalysed by L-aspartate oxidase: nadB (BPO_1751).
- L-Asparagine => L-Aspartate. L-Asparagine + H2O <=> L-Aspartate + Ammonia (R00485, EC 3.5.1.1). Catalysed by L-asparaginase: BPO_0638.
- L-Aspartate => Fumarate. L-Aspartate <=> Fumarate + Ammonia (R00490, EC 4.3.1.1). Catalysed by aspartate ammonia-lyase: aspA (BPO_0778).
- L-Aspartate => N6-(1,2-Dicarboxyethyl)-AMP. GTP + IMP + L-Aspartate <=> GDP + Orthophosphate + N6-(1,2-Dicarboxyethyl)-AMP (R01135, EC 6.3.4.4). Catalysed by adenylosuccinate synthase: purA (BPO_0332).
- N6-(1,2-Dicarboxyethyl)-AMP => Fumarate. N6-(1,2-Dicarboxyethyl)-AMP <=> Fumarate + AMP (R01083, EC 4.3.2.2). Catalysed by adenylosuccinate lyase: purB (BPO_0616).
- L-Aspartate => N-Carbamoyl-L-aspartate. Carbamoyl phosphate + L-Aspartate <=> Orthophosphate + N-Carbamoyl-L-aspartate (R01397, EC 2.1.3.2). Catalysed by aspartate carbamoyltransferase catalytic subunit: pyrB (BPO_0288).
